TRNA-queuosine biosynthesis in Flavobacterium suncheonense GH29-5 = DSM 17707

Class: tRNA modification. Proteins placed by automatic annotation (unreviewed entries).

Member: tRNA-guanosine(34) preQ1 transglycosylase (EC 2.4.2.29). Genes: tgt (Q764_06695, A0A0A2MB14)
  7-aminomethyl-7-carbaguanine + guanosine(34) in tRNA = 7-aminomethyl-7-carbaguanosine(34) in tRNA + guanine [RHEA:24104]
Member: S-adenosylmethionine:tRNA ribosyltransferase-isomerase (EC 2.4.99.17). Genes: queA (Q764_11655, A0A0A2MA21)
  7-aminomethyl-7-carbaguanosine(34) in tRNA + S-adenosyl-L-methionine = epoxyqueuosine(34) in tRNA + adenine + L-methionine + 2 H(+) [RHEA:32155]
Member: epoxyqueuosine reductase (EC 1.17.99.6). Genes: queG (Q764_06460, A0A0A2MNF8)
  epoxyqueuosine(34) in tRNA + AH2 = queuosine(34) in tRNA + A + H2O [RHEA:32159]
